L-arginine degradation via ADI pathway in Pseudomonas kribbensis

Class: Amino-acid degradation. Proteins placed by automatic annotation (unreviewed entries).

Sub-pathway: carbamoyl phosphate from L-arginine
Step 1 of 2: arginine deiminase (EC 3.5.3.6). Genes: arcA (DLD99_22150, A0A345RUU5)
  L-arginine + H2O = L-citrulline + NH4(+) [RHEA:19597]
